A KEGG organism pathway
Organism: Sphingobacterium faecium (Prokaryotes > Bacteria > Bacteroidota > Sphingobacterium)
The steps and any description are KEGG's general ones. This genome's genes are matched to them by orthology.

[Reaction sequence 1]
1) L-Serine => O-Acetyl-L-serine. L-Serine + Acetyl-CoA <=> O-Acetyl-L-serine + CoA (R00586, EC 2.3.1.30). Catalysed by serine O-acetyltransferase: MUK51_14525.
2) O-Acetyl-L-serine + Hydrogen sulfide => L-Cysteine. O-Acetyl-L-serine + Hydrogen sulfide <=> L-Cysteine + Acetate (R00897, EC 2.5.1.47). Catalysed by cysteine synthase: MUK51_10165.

[Reaction sequence 2 (genes listed for only part of it)]
1) Sulfate <=> Adenylyl sulfate. ATP + Sulfate <=> Diphosphate + Adenylyl sulfate (R00529, EC 2.7.7.4). Catalysed by sulfate adenylyltransferase subunit 1: MUK51_06825; sulfate adenylyltransferase subunit 2: cysD (MUK51_06830).
2) Adenylyl sulfate => 3'-Phosphoadenylyl sulfate. Reaction R00509. No gene is listed for this step.
3) 3'-Phosphoadenylyl sulfate => Sulfite. Thioredoxin + 3'-Phosphoadenylyl sulfate <=> Thioredoxin disulfide + Sulfite + Adenosine 3',5'-bisphosphate (R02021, EC 1.8.4.8). Catalysed by phosphoadenosine phosphosulfate reductase: MUK51_06835.
4) Sulfite <=> Hydrogen sulfide. Hydrogen sulfide + 6 Oxidized ferredoxin + 3 H2O <=> Sulfite + 6 Reduced ferredoxin + 6 H+ (R00859, EC 1.8.7.1). Catalysed by sulfite reductase (ferredoxin): MUK51_06850.

[Further reactions]
Thiosulfate => Tetrathionate. 2 Thiosulfate + 2 Ferricytochrome c <=> Tetrathionate + 2 Ferrocytochrome c (R00029, EC 1.8.2.2). Catalysed by thiosulfate dehydrogenase: MUK51_00675.
3'-Phosphoadenylyl sulfate => Adenylyl sulfate. 3'-Phosphoadenylyl sulfate + H2O <=> Adenylyl sulfate + Orthophosphate (R00508, EC 3.1.3.7). Catalysed by bifunctional oligoribonuclease and PAP phosphatase NrnA: MUK51_00820.
O-Succinyl-L-homoserine + Hydrogen sulfide => Succinate + L-Homocysteine. O-Succinyl-L-homoserine + Hydrogen sulfide <=> L-Homocysteine + Succinate (R01288, EC 2.5.1.-). Catalysed by O-succinylhomoserine sulfhydrylase: MUK51_21040.
Thiosulfate => Sulfite. Thiosulfate + Cyanide ion <=> Sulfite + Thiocyanate (R01931, EC 2.8.1.1). Catalysed by thiosulfate/3-mercaptopyruvate sulfurtransferase: MUK51_14170.
L-Homoserine => O-Succinyl-L-homoserine. Succinyl-CoA + L-Homoserine <=> CoA + O-Succinyl-L-homoserine (R01777, EC 2.3.1.46). Catalysed by homoserine O-succinyltransferase/O-acetyltransferase: metA (MUK51_09495).

Name of this pathway: Sulfur metabolism - Sphingobacterium faecium
KEGG pathway sfae00920
Class: Metabolism > Energy metabolism

[Modules complete in this genome]
Cysteine biosynthesis, serine => cysteine (M00021)
